Pathway: Mismatch repair - Campylobacter cuniculorum
KEGG pathway ccun03430
Organism: Campylobacter cuniculorum (Prokaryotes > Bacteria > Campylobacterota > Campylobacter)
Projected from a reference pathway through KEGG orthologs, so not all of it need apply to this organism.
Class: Genetic Information Processing > Replication and repair

[Genes]
mutS2 (CCUN_0528): DNA mismatch binding protein, MutS2 family [K07456]
rep (CCUN_0891): ATP-dependent DNA helicase [K03657; EC 5.6.2.4]
CCUN_1040: UvrD/REP family helicase [K03657; EC 5.6.2.4]
xseA (CCUN_1693): exodeoxyribonuclease VII, large subunit [K03601; EC 3.1.11.6]
xseB (CCUN_1662): exodeoxyribonuclease VII, small subunit [K03602; EC 3.1.11.6]
recJ (CCUN_1866): single-stranded DNA-specific exonuclease [K07462; EC 3.1.-.-]
CCUN_1546: single-stranded DNA-binding protein [K03111]
ssb (CCUN_1671): single-stranded DNA binding protein [K03111]
dnaE (CCUN_1055): DNA polymerase III, alpha subunit [K02337; EC 2.7.7.7]
dnaN (CCUN_0002): DNA polymerase III, beta subunit [K02338; EC 2.7.7.7]
dnaX (CCUN_0663): DNA polymerase III, gamma and tau subunits [K02343; EC 2.7.7.7]
holA (CCUN_1483): DNA polymerase III, delta subunit [K02340; EC 2.7.7.7]
holB (CCUN_0880): DNA polymerase III, delta prime subunit [K02341; EC 2.7.7.7]
dnaQ (CCUN_0397): DNA polymerase III, epsilon subunit [K02342; EC 2.7.7.7]
ligA (CCUN_0882): DNA ligase, NAD-dependent [K01972; EC 6.5.1.2]
CCUN_0171: adenine-specific DNA methyltransferase [K06223; EC 2.1.1.72]
